Myo-inositol biosynthesis in Filobasidium floriforme

Class: Polyol metabolism. Proteins placed by automatic annotation (unreviewed entries).

Sub-pathway: myo-inositol from D-glucose 6-phosphate
Step 1 of 2: inositol-3-phosphate synthase (EC 5.5.1.4). Genes: FFLO_03057 (A0A8K0JLK0)
  D-glucose 6-phosphate = 1D-myo-inositol 3-phosphate [RHEA:10716]
Step 2 of 2: inositol-phosphate phosphatase (EC 3.1.3.25). Genes: FFLO_06821 (A0A8K0JFH5), FFLO_04824 (A0A8K0JIM8)
  a myo-inositol phosphate + H2O = myo-inositol + phosphate [RHEA:24056]
